Organism: Meridianimarinicoccus aquatilis. Proteins placed by automatic annotation (unreviewed entries).

Sub-pathway: D-ribose 5-phosphate from D-ribulose 5-phosphate (non-oxidative stage)
Step 1 of 1: ribose-5-phosphate isomerase (EC 5.3.1.6). Genes: rpiA (E2L05_19545, A0A4V3BAN4)
  aldehydo-D-ribose 5-phosphate = D-ribulose 5-phosphate [RHEA:14657]

Sub-pathway: D-glyceraldehyde 3-phosphate and beta-D-fructose 6-phosphate from D-ribose 5-phosphate and D-xylulose 5-phosphate (non-oxidative stage)
Step 2 of 3: transaldolase (EC 2.2.1.2). Genes: fsa (E2L05_10450, A0A4R6ATH1)
  D-sedoheptulose 7-phosphate + D-glyceraldehyde 3-phosphate = D-erythrose 4-phosphate + beta-D-fructose 6-phosphate [RHEA:17053]

Sub-pathway: D-ribulose 5-phosphate from D-glucose 6-phosphate (oxidative stage)
Step 1 of 3: glucose-6-phosphate dehydrogenase (NADP(+)) (EC 1.1.1.49); glucose-6-phosphate dehydrogenase [NAD(P)(+)] (EC 1.1.1.363). Genes: zwf (E2L05_00055, A0A4R6B3U4)
  D-glucose 6-phosphate + NADP(+) = 6-phospho-D-glucono-1,5-lactone + NADPH + H(+) [RHEA:15841]
Step 2 of 3: 6-phosphogluconolactonase (EC 3.1.1.31). Genes: pgl (E2L05_00050, A0A4V3BCK2)
  6-phospho-D-glucono-1,5-lactone + H2O = 6-phospho-D-gluconate + H(+) [RHEA:12556]

Pathway: pentose phosphate pathway (carbohydrate degradation) in Meridianimarinicoccus aquatilis.
